Organism: Rattus norvegicus (translated from human by orthology)

Regulation collected from pathway and interaction resources:
- Signalling regulators without a cited paper, each activates [this gene product]: A6KTE6 [Wang]
- A0A0G2JSI8 regulates transcription of [this gene product] [HTRIdb; PMID 20610535]
- E2f2 induces transcription of [this gene product] [ARACNe-GTEx, GEREDB, TFactS, DoRothEA confidence A; PMID 16984923]
- E2f4 induces transcription of [this gene product] [DoRothEA-A, GEREDB, HTRI, HTRIdb, PAZAR, TFactS, DoRothEA confidence A; PMID 16984923]

Target: Cdca4
Identifier: M0R698